Cox4i1
Organism: Mus musculus (translated from human by orthology)
Identifier: P19783
Protein name: Cytochrome c oxidase subunit 4 isoform 1, mitochondrial

Regulation collected from pathway and interaction resources:
- Hif1a (Hypoxia-inducible factor 1-alpha) induces transcription of Cox4i1 [GEREDB, TFe, DoRothEA confidence A; PMID 17418790]
- Ppargc1a (Peroxisome proliferator-activated receptor gamma coactivator 1-alpha) induces transcription of Cox4i1 [SIGNOR; PMID 23021218]
- Transcription factors without a cited paper, each induces transcription of Cox4i1: Ets1 [PAZAR, RegNetwork, TFactS, TRED, DoRothEA confidence A]; Gabpa [TFactS]; Sp1 [RegNetwork, TFactS, TRED, DoRothEA confidence D]
- Phosphorylation at Ser58 by Prkaca [PhosphoSite]